Heme O biosynthesis in Puniceibacterium antarcticum

Class: Porphyrin-containing compound metabolism. Proteins placed by automatic annotation (unreviewed entries).

Sub-pathway: heme O from protoheme
Step 1 of 1: heme o synthase (EC 2.5.1.141). Genes: ctaB (P775_21900, A0A2G8RAB6)
  heme b + (2E,6E)-farnesyl diphosphate + H2O = Fe(II)-heme o + diphosphate [RHEA:28070]
